Sp_140210_crie targets
Spinacia oleracea, PlantRegMap

Method: promoter scan with the factor's binding motif, no further support

Genes with the motif in their promoter (338):
Sp_000300_xcjy, Sp_000720_ioaz, Sp_001250_wynz, Sp_001420_ycmt, Sp_001560_ccse, Sp_001680_qaoa, Sp_001981z75, Sp_002660_etag, Sp_003220_wkrr, Sp_004491z151, Sp_005300_rffg, Sp_005331z187, Sp_005331z227, Sp_005351z315, Sp_005351z333, Sp_005351z338, Sp_005351z359, Sp_005351z360, Sp_005611z388, Sp_005930_fnou, Sp_006520_ejaj, Sp_006920_ijui, Sp_007150_rkua, Sp_007151z436, Sp_008660_oskq,
Sp_008690_hsej, Sp_009480_aqxy, Sp_010460_zaoa, Sp_010881z565, Sp_010921z568, Sp_011810_utno, Sp_012560_pfam, Sp_013190_amcq, Sp_013690_jrmr, Sp_015340_kwih, Sp_015770_nwrs, Sp_016211z731, Sp_017310_mget, Sp_019260_jiks, Sp_019500_ixjs, Sp_022600_xpwu, Sp_024350_asxx, Sp_026180_qgyj, Sp_027050_wigk, Sp_027170_gdtw, Sp_027660_rpqn, Sp_029130_zhry, Sp_030000_qwgp, Sp_032900_amdo, Sp_033480_muuw,
Sp_033681z1215, Sp_034161z1297, Sp_034161z1298, Sp_034200_dyys, Sp_034780_tmuc, Sp_035030_npwm, Sp_035160_foea, Sp_035860_ayyq, Sp_037580_idjo, Sp_039050_xkyg, Sp_039200_mjyr, Sp_039510_okya, Sp_039790_dmuf, Sp_040220_rgme, Sp_044911z1690, Sp_045080_nssr, Sp_045091z1700, Sp_047050_qjrz, Sp_048410_hsjf, Sp_050861z1851, Sp_051341z1868, Sp_052020_cumo, Sp_055520_oqtk, Sp_056900_exsu, Sp_057231z2063,
Sp_058770_pnae, Sp_059470_zkhr, Sp_059521z2138, Sp_060590_znhr, Sp_062541z2221, Sp_063090_jhxo, Sp_064560_zkje, Sp_064611z2291, Sp_065080_yhod, Sp_065630_mptu, Sp_066950_zday, Sp_070161z2441, Sp_071941z2518, Sp_072470_fsnp, Sp_072960_gjsn, Sp_074390_cxok, Sp_074840_ehxk, Sp_075281z2641, Sp_076360_yqkr, Sp_076510_ytkf, Sp_077010_zkxd, Sp_077060_ucsn, Sp_077070_mwwr, Sp_078211z2706, Sp_078260_mmny,
Sp_078560_zsha, Sp_079891z2774, Sp_079901z2780, Sp_079930_tkhe, Sp_081770_wmzp, Sp_082070_jdwe, Sp_083310_zgxd, Sp_083461z2959, Sp_083461z2960, Sp_083461z2966, Sp_084180_ohuk, Sp_086190_tdeg, Sp_086200_ecoy, Sp_086220_tdhx, Sp_088640_inex, Sp_088700_tjye, Sp_089360_eagg, Sp_089680_dkut, Sp_089930_dckd, Sp_090400_jcre, Sp_091030_foyo, Sp_091660_xefq, Sp_091760_ugoo, Sp_092551z3300, Sp_095400_edaq,
Sp_095620_sxdf, Sp_095790_zxut, Sp_097420_peup, Sp_097760_aozk, Sp_098010_joyj, Sp_098030_tqhm, Sp_098160_foey, Sp_098770_mxac, Sp_099840_pkir, Sp_101650_pzwg, Sp_103500_szjy, Sp_105151z3811, Sp_105390_smuq, Sp_105980_gftg, Sp_107211z3903, Sp_107500_hizm, Sp_108100_erfo, Sp_108460_uywc, Sp_108571z4026, Sp_109540_onqo, Sp_111041z4173, Sp_113760_euny, Sp_114920_omtz, Sp_115271z4393, Sp_115440_jcgt,
Sp_116110_dayf, Sp_117850_wngr, Sp_118170_amkd, Sp_118291z4509, Sp_118650_kdkw, Sp_120590_dwje, Sp_121460_jegf, Sp_121490_erzi, Sp_122510_icgu, Sp_125130_hdki, Sp_129100_gwfn, Sp_129330_hawf, Sp_129451z4930, Sp_130600_xkmz, Sp_130930_oqcm, Sp_131140_gpfq, Sp_131560_ejxs, Sp_132090_fjpm, Sp_135780_pojr, Sp_138570_dtxk, Sp_139091z5319, Sp_140200_gwti, Sp_140210_crie, Sp_141680_jttn, Sp_142200_xngz,
Sp_142281z5477, Sp_142461z5484, Sp_142600_tauq, Sp_142740_oimh, Sp_143510_urct, Sp_143671z5545, Sp_143960_yemn, Sp_144330_pdzi, Sp_145190_eijs, Sp_147171z5735, Sp_147490_xwhf, Sp_148420_nauw, Sp_148920_audr, Sp_150081z5900, Sp_150940_xdqe, Sp_150950_wgop, Sp_151130_oaky, Sp_151310_jhfs, Sp_151661z5965, Sp_152681z6023, Sp_152931z6033, Sp_152990_ckiq, Sp_153430_zjoi, Sp_154270_zice, Sp_155200_cste,
Sp_156270_kwyn, Sp_156300_rakg, Sp_156500_jsci, Sp_156970_emnh, Sp_157270_hzna, Sp_158811z6469, Sp_158811z6470, Sp_158811z6473, Sp_160141z6581, Sp_160220_pwrd, Sp_161490_taoh, Sp_161510_szpy, Sp_162350_axgk, Sp_162930_xaxq, Sp_163680_hgmo, Sp_164281z6882, Sp_164291z6908, Sp_164451z6980, Sp_164521z6985, Sp_164781z7013, Sp_164801z7097, Sp_165580_ugqd, Sp_166600_whex, Sp_166810_ysaa, Sp_167060_hztm,
Sp_167760_xauk, Sp_168890_mkyf, Sp_168930_pmsq, Sp_169010_uppi, Sp_171291z7539, Sp_173040_geww, Sp_173270_tpzo, Sp_173881z7807, Sp_174010_tsyx, Sp_176030_kgkt, Sp_177920_tjqh, Sp_179250_wgfc, Sp_179331z8187, Sp_179411z8196, Sp_179411z8197, Sp_181590_atuq, Sp_182871z8555, Sp_183530_yzwm, Sp_183910_ezhk, Sp_185530_cuig, Sp_186530_nghm, Sp_187430_giqm, Sp_187790_tjdp, Sp_187810_tgdo, Sp_187870_osqw,
Sp_188371z9262, Sp_188710_uatw, Sp_189721z9448, Sp_189731z9498, Sp_190341z9589, Sp_190461z9653, Sp_192431z9802, Sp_192461z9844, Sp_192760_ipzu, Sp_193100_dzum, Sp_194090_ffkj, Sp_196660_adwp, Sp_197230_yoxq, Sp_197450_kpjx, Sp_197561z10573, Sp_198970_rqeg, Sp_199571z10803, Sp_199571z10817, Sp_199601z10909, Sp_202371z11209, Sp_202770_gxek, Sp_202921z11331, Sp_202921z11354, Sp_203430_rhhr, Sp_203971z11662,
Sp_203971z11663, Sp_204090_jgfu, Sp_204541z11775, Sp_204610_woxa, Sp_205370_hreu, Sp_207320_zeyo, Sp_207400_yihk, Sp_207540_fiyf, Sp_207821z12329, Sp_207821z12330, Sp_207821z12359, Sp_207831z12430, Sp_207900_mtje, Sp_208031z12573, Sp_208041z12603, Sp_208051z12716, Sp_208121z12891, Sp_208121z12892, Sp_208181z13081, Sp_208181z13089, Sp_208211z13254, Sp_208231z13361, Sp_208231z13384, Sp_208231z13389, Sp_208231z13410,
Sp_208231z13411, Sp_208231z13455, Sp_208240_ajqc, Sp_208251z13513, Sp_208251z13538, Sp_208251z13540, Sp_208251z13599, Sp_208251z13612, Sp_208261z13641, Sp_208351z13772, Sp_208391z13816, Sp_208391z13848, Sp_208431z13946, Sp_208441z14000, Sp_208491z14126, Sp_208551z14301, Sp_208591z14569, Sp_208781z14954, Sp_208781z14955, Sp_208821z15179, Sp_208821z15180, Sp_208961z15494, Sp_208981z15548, Sp_208990_tonn, Sp_209361z16216,
Sp_209470_ymax, Sp_209541z16286, Sp_209811z16589, Sp_209831z16617, Sp_209881z16657, Sp_210001z16762, Sp_210351z16968, Sp_210490_rjad, Sp_210990_kcpo, Sp_211230_azog, Sp_211901z17759, Sp_212250_efqh, Sp_213831z18196
